Cardiac hypertrophic response
Canis familiaris pathway, WikiPathways WP2795
This pathway was inferred from Homo sapiens pathway WP2795.gpml (WP2795_r139973) with a 85.0% conversion rate.
Classified as: cardiac muscle cell; hypertrophic cardiomyopathy; hypertrophic cardiomyopathy pathway

Integrated schematic of the more extensively characterized intracellular signal-transduction pathways that coordinate the cardiac hypertrophic response.
During development and in response to physiological stimuli or pathological insults, the heart undergoes hypertrophic enlargement, which is characterized by an increase in the size of individual cardiac myocytes.

Proteins on this pathway have targeted assays available via the CPTAC Assay Portal.

Interactions:
- (NRG1, EGF, IGF1) -> RTKs
- RTKs -> RAS:RAC1:ROH complex (inhibited by PLA2)
- RTKs -> PLC
- RTKs -> PI3K
- RAS:RAC1:ROH complex -> RAF1
- RAS:RAC1:ROH complex -> MAP3K1
- RAS:RAC1:ROH complex -> PI3K
- RAF1 -> MEK2 (MAP2K2):MAP2K1 complex
- MEK2 (MAP2K2):MAP2K1 complex -> ERK1:MAPK1 complex
- ERK1:MAPK1 complex -> NFATC2 [nucleus]
- ERK1:MAPK1 complex -> Transcription factors [nucleus]
- MAP3K1 -> MAP2K5
- MAP2K5 -> MAPK7
- MAPK7 -> Transcription factors [nucleus]
- PI3K -> PDPK1
- PDPK1 -> (AKT1, AKT2)
- (AKT1, AKT2) -| Transcription factors [nucleus]
- (AKT1, AKT2) -| GSK3B
- (AKT1, AKT2) -> MTOR
- GSK3B -| Transcription factors [nucleus]
- MTOR -> Protein Synthesis
- PLC -> Ins(1,4,5)P3
- PLC -> DAG
- Ins(1,4,5)P3 -> Ca²⁺
- Ca²⁺ -> PPP3CA
- Ca²⁺ -> PRKCA
- Ca²⁺ -> CALM1 (CALM2)
- PPP3CA -> NFATC2
- NFATC2 -> NFATC2 [nucleus] (inhibited by MAPK14, MAPK8, GSK3B)
- PRKCA -> PKD (PRKD1)
- PRKCA -> Cellular Proteins
- PRKCA -> (HDAC4, HDAC7, HDAC5, HDAC9)
- PKD (PRKD1) -> (HDAC4, HDAC7, HDAC5, HDAC9)
- (HDAC4, HDAC7, HDAC5, HDAC9) -| MEF2A [nucleus]
- (HDAC4, HDAC7, HDAC5, HDAC9) -> (HDAC4, HDAC7, HDAC5, HDAC9) (dashed line)
- CALM1 (CALM2) -> CAMK2D
- CAMK2D -> (HDAC4, HDAC7, HDAC5, HDAC9)
- DAG -> PRKCA
- (NPPA, BNP) is linked to GUCA1A
- GUCA1A -> cGMP
- cGMP -> PRKG1
- PRKG1 -| NFATC2
- (Endo-1, Ang-II, Catecholamines) is linked to GPCR
- GPCR -> PLC
- FGF -> FGFR2
- FGFR2 -> RAS:RAC1:ROH complex
- Stress -> MAP4K1 (LOC119876011)
- Stress -> MAP3K1
- MAP4K1 (LOC119876011) -> MAP3K1
- MAP3K1 -> MAP2K4:MAP2K7 complex
- MAP2K4:MAP2K7 complex -> MAPK8
- MAPK8 -> Transcription factors [nucleus]
- MAP3K1 -> (MAP2K6, MAP2K3)
- (MAP2K6, MAP2K3) -> MAPK14
- MAPK14 -> Transcription factors [nucleus]
- B9D2 (TGFB1) -> TGFBR1
- TGFBR1 -> MAP3K7
- MAP3K7 -> MAP3K1
- Stretch -> RAS:RAC1:ROH complex
- Stretch -> MAP3K1 (promoted by GPCR)
- Stretch -> MAP3K1
- GPCR -> PI3K
- TNF -> TNFR (TNFRSF1A)
- TNFR (TNFRSF1A) -> MAP3K14
- MAP3K14 -> IKBKB
- IKBKB -> IKBKE:NFKB1 complex
- IKBKE:NFKB1 complex -> NFKB1 [nucleus]
- (CDK7, CDK9) -> Pol II [nucleus]

Genes and proteins (53): MAP3K14, MAP3K1, GUCA1A, FGFR2, MAP3K7, CALM2, PPP3CA, TGFBR1, TNFRSF1A, CAMK2D, MEF2A, PRKCA, PRKD1, NPPA, PRKG1, NFATC2, LOC119876011, MAPK8, RAC1, RAF1, MAP2K2, MAP2K1, ERK1, MAPK1, MAP2K4, MAP2K7, MAPK7, MAP2K5, MAP2K6, MAP2K3, MAPK14, IKBKB, IKBKE, NFKB1, CDK7, CDK9, PDPK1, AKT1, AKT2, GSK3B, MTOR, TNF, TGFB1, NRG1, EGF, IGF1, FGF, HDAC4, HDAC7, HDAC5, HDAC9, CHUK, IKBKG

Metabolites: Ca²⁺, Ins(1,4,5)P3, DAG, Ang-II, Catecholamines, cGMP

Diagram labels: G alpha-q/alpha-11; G-beta-gamma; Nucleus
References:
- Heineke J et al. (2006) Regulation of cardiac hypertrophy by intracellular signalling pathways. Nat Rev Mol Cell Biol. PMID 16936699